Organism: Oceanihabitans IOP 32, genome GCF_009498295.1 (Bacteroidota); 10 of 14 orthologous groups of one pathway present.

- GlnS, Glutamyl-tRNA synthetase (COG0008; EC 6.1.1.17): FEZ18_RS06470 (WP_153267564.1, 669 aa), FEZ18_RS06490 (WP_153267568.1, 503 aa)
- HemA, Glutamyl-tRNA reductase (COG0373; EC 1.2.1.70): FEZ18_RS05805 (WP_153267438.1, 423 aa)
- HemL, Glutamate-1-semialdehyde aminotransferase (COG0001; EC 5.4.3.8): FEZ18_RS10180 (WP_153268207.1, 428 aa)
- HemB, Delta-aminolevulinic acid dehydratase (porphobilinogen synthase) (COG0113; EC 4.2.1.24): FEZ18_RS05780 (WP_153267433.1, 330 aa)
- HemC, Porphobilinogen deaminase (COG0181; EC 2.5.1.61): FEZ18_RS05800 (WP_153267437.1, 529 aa)
- HemD, Uroporphyrinogen-III synthase (COG1587; EC 4.2.1.75): FEZ18_RS03925 (WP_153267113.1, 249 aa), FEZ18_RS05800 (WP_153267437.1, 529 aa)
- HemE, Uroporphyrinogen-III decarboxylase (COG0407; EC 4.1.1.37): FEZ18_RS05790 (WP_153267435.1, 342 aa)
- HemN, Coproporphyrinogen III oxidase, SAM-dependent (COG0635; EC 1.3.98.3): FEZ18_RS08125 (WP_228122928.1, 404 aa), FEZ18_RS10530 (WP_153268276.1, 454 aa)
- HemJ, Protoporphyrinogen oxidase HemJ (COG1981; EC 1.3.99.-): FEZ18_RS05820 (WP_153267441.1, 182 aa)
- HemH, Protoheme ferro-lyase (ferrochelatase) (COG0276; EC 4.99.1.1): FEZ18_RS05815 (WP_153267440.1, 343 aa)
Not found in this genome: HemF (COG0408), FldA (COG0716), HemY (COG1232), CysG2 (COG1648)

Pathway or system: Heme biosynthesis.
